Fructose and mannose metabolism in Sulfobacillus acidophilus (strain ATCC 700253 / DSM 10332 / NAL)
Subsystem of Path2Models BMID000000140616, a genome-scale metabolic model of Sulfobacillus acidophilus (strain ATCC 700253 / DSM 10332 / NAL). It holds 17 reactions and 27 genes.
The model assigns no subsystems; reactions are grouped by the KEGG pathway of their KEGG reaction, so a group may be only a fragment of its pathway. Arrows are two-way because the pipeline did not curate directions.

reaction | equation | compartment | EC | gene rule | PMID
D-fructose-1,6-bisphosphate D-glyceraldehyde-3-phosphate-lyase (glycerone-phosphate-forming) | D-fructofuranose 1,6-bisphosphate(4-) <-> D-glyceraldehyde 3-phosphate + glycerone phosphate | intracellular | 4.1.2.13 | Sulac_2577 or Sulac_2855 or MetaCyc_GHYT_2623_MONOMER or MetaCyc_GHYT_2909_MONOMER | -
D-glyceraldehyde-3-phosphate aldose-ketose-isomerase | glycerone phosphate <-> D-glyceraldehyde 3-phosphate | intracellular | 5.3.1.1 | Sulac_0743 or MetaCyc_GHYT_766_MONOMER | -
D-Fructose 1-phosphate D-glyceraldehyde-3-phosphate-lyase | D-glyceraldehyde + glycerone phosphate <-> D-fructofuranose 1-phosphate(2-) | intracellular | 4.1.2.13 | Sulac_2577 or Sulac_2855 or MetaCyc_GHYT_2623_MONOMER or MetaCyc_GHYT_2909_MONOMER | -
Protein-N(pai)-phosphohistidine:sugar N(pai)-phosphotransferase | 2 H(+) + Protein histidine + D-fructofuranose 1-phosphate(2-) <-> beta-D-fructofuranose + Protein N(pi)-phospho-L-histidine | intracellular | 2.7.1.69 | Sulac_3175 | -
alpha-D-Glucose aldose-ketose-isomerase | alpha-D-glucose <-> beta-D-fructofuranose | intracellular | 5.3.1.5 | Sulac_2125 | -
ATP:D-fructose 1-phosphotransferase | H(+) + ADP + D-fructofuranose 1-phosphate(2-) <-> beta-D-fructofuranose + ATP | intracellular | 2.7.1.3 | Sulac_3175 | -
ATP:D-fructose 6-phosphotransferase | H(+) + ADP + beta-D-fructofuranose 6-phosphate(2-) <-> beta-D-fructofuranose + ATP | intracellular | 2.7.1.1, 2.7.1.4 | MetaCyc_GHYT_2642_MONOMER | -
ATP:D-fructose-1-phosphate 6-phosphotransferase | H(+) + D-fructofuranose 1,6-bisphosphate(4-) + ADP <-> ATP + D-fructofuranose 1-phosphate(2-) | intracellular | 2.7.1.56 | Sulac_2209 or Sulac_3176 or MetaCyc_GHYT_2257_MONOMER or MetaCyc_GHYT_3234_MONOMER | -
L-Fuculose-1-phosphate lactaldehyde-lyase | (S)-lactaldehyde + glycerone phosphate <-> L-fuculose 1-phosphate(2-) | intracellular | 4.1.2.17 | Sulac_0849 or Sulac_3501 or MetaCyc_GHYT_3561_MONOMER | -
ATP:D-fructose-6-phosphate 1-phosphotransferase | H(+) + D-fructofuranose 1,6-bisphosphate(4-) + ADP <-> ATP + beta-D-fructofuranose 6-phosphate(2-) | intracellular | 2.7.1.11 | Sulac_3347 or Sulac_2867 or MetaCyc_GHYT_3405_MONOMER | -
D-Fructose-1,6-bisphosphate 1-phosphohydrolase | H2O + D-fructofuranose 1,6-bisphosphate(4-) <-> beta-D-fructofuranose 6-phosphate(2-) + phosphate | intracellular | 3.1.3.11 | Sulac_2867 or Sulac_3347 or MetaCyc_GHYT_2921_MONOMER | -
diphosphate:D-fructose-6-phosphate 1-phosphotransferase | H(+) + D-fructofuranose 1,6-bisphosphate(4-) + phosphate <-> diphosphate(3-) + beta-D-fructofuranose 6-phosphate(2-) | intracellular | 2.7.1.90 | Sulac_2867 or Sulac_3347 or MetaCyc_GHYT_3405_MONOMER | -
GTP:alpha-D-mannose-1-phosphate guanylyltransferase | H(+) + GTP + alpha-D-mannose 1-phosphate(2-) <-> diphosphate(3-) + GDP-alpha-D-mannose | intracellular | 2.7.7.13 | Sulac_2019 or MetaCyc_GHYT_206_MONOMER or MetaCyc_GHYT_2068_MONOMER | -
GDP-mannose 4,6-hydro-lyase (GDP-4-dehydro-6-deoxy-D-mannose-forming) | H2O + GDP-4-dehydro-6-deoxy-alpha-D-mannose(2-) <-> GDP-alpha-D-mannose | intracellular | 4.2.1.47 | Sulac_2237 or MetaCyc_GHYT_2283_MONOMER or MetaCyc_GHYT_3342_MONOMER | -
GDP:D-mannose-1-phosphate guanylyltransferase | H(+) + GDP-alpha-D-mannose + phosphate <-> H(+) + GDP(2-) + alpha-D-mannose 1-phosphate(2-) | intracellular | 2.7.7.22 | Sulac_2019 or MetaCyc_GHYT_206_MONOMER or MetaCyc_GHYT_2068_MONOMER | -
D-mannose 6-phosphate 1,6-phosphomutase | alpha-D-mannose 1-phosphate(2-) <-> D-mannopyranose 6-phosphate(2-) | intracellular | 5.4.2.8 | Sulac_2873 | -
R02438 | L-rhamnofuranose <-> L-rhamnopyranose | intracellular | - | - | -

Genes: Sulac_2577, Sulac_2855, MetaCyc_GHYT_2623_MONOMER, MetaCyc_GHYT_2909_MONOMER, Sulac_0743, MetaCyc_GHYT_766_MONOMER, Sulac_3347, Sulac_2867, MetaCyc_GHYT_3405_MONOMER, MetaCyc_GHYT_2921_MONOMER, Sulac_3175, Sulac_2125, Sulac_2873, Sulac_2237, MetaCyc_GHYT_2283_MONOMER, MetaCyc_GHYT_3342_MONOMER, Sulac_2019, MetaCyc_GHYT_206_MONOMER, MetaCyc_GHYT_2068_MONOMER, Sulac_2209, Sulac_3176, MetaCyc_GHYT_2257_MONOMER, MetaCyc_GHYT_3234_MONOMER, Sulac_0849, Sulac_3501, MetaCyc_GHYT_3561_MONOMER, MetaCyc_GHYT_2642_MONOMER